Glyoxylate cycle in Crossiella cryophila

Class: Carbohydrate metabolism. Proteins placed by automatic annotation (unreviewed entries).

Sub-pathway: (S)-malate from isocitrate
Step 2 of 2: malate synthase (EC 2.3.3.9). Genes: HNR67_000402 (A0A7W7C6W3), HNR67_004600 (A0A7W7CCG4)
  glyoxylate + acetyl-CoA + H2O = (S)-malate + CoA + H(+) [RHEA:18181]
